A KEGG organism pathway
Organism: Nitratireductor thuwali (Prokaryotes > Bacteria > Alphaproteobacteria > Nitratireductor)
Derived from the reference map by orthology, which does not show that the pathway is active here.

Reactions:
* L-Glutamate => 2-Oxoglutarate. L-Glutamate + NAD+ + H2O <=> 2-Oxoglutarate + Ammonia + NADH + H+ (R00243, EC 1.4.1.2). Catalysed by glutamate dehydrogenase: gdhB (NTH_01927).
* Taurine => 5-L-Glutamyl-taurine. (5-L-Glutamyl)-peptide + Taurine <=> Peptide + 5-L-Glutamyl-taurine (R01687, EC 2.3.2.2). Catalysed by gamma-glutamyltranspeptidase / glutathione hydrolase: ggt (NTH_03690).
* L-Alanine <=> Pyruvate. L-Alanine + NAD+ + H2O <=> Pyruvate + Ammonia + NADH + H+ (R00396, EC 1.4.1.1). Catalysed by alanine dehydrogenase: ald (NTH_03788).

This pathway is Taurine and hypotaurine metabolism - Nitratireductor thuwali.
KEGG pathway ntu00430
Class: Metabolism > Metabolism of other amino acids
